A KEGG organism pathway
Organism: Arvicola amphibius (Eurasian water vole) (Eukaryotes > Animals > Mammals > Rodents)
The steps and any description are KEGG's general ones. This genome's genes are matched to them by orthology.

Reaction sequence 1
Step 1: sn-Glycerol 3-phosphate => 1-Acyl-sn-glycerol 3-phosphate. sn-Glycerol 3-phosphate + Acyl-CoA <=> 1-Acyl-sn-glycerol 3-phosphate + CoA (R00851, EC 2.3.1.15). Catalysed by glycerol-3-phosphate O-acyltransferase 1/2: Gpat2 (119814418), Gpam (119816696); glycerol-3-phosphate O-acyltransferase 3/4: Gpat4 (119811703), Gpat3 (119814445).
Step 2: 1-Acyl-sn-glycerol 3-phosphate => Phosphatidate. Phosphatidate + CoA <=> 1-Acyl-sn-glycerol 3-phosphate + Acyl-CoA (R02241, EC 2.3.1.51). Catalysed by lysophosphatidate acyltransferase: Agpat2 (119819125), Agpat1 (119822502); lysocardiolipin and lysophospholipid acyltransferase: Lclat1 (119807947); lysophospholipid acyltransferase 1/2: Mboat2 (119807735), Mboat1 (119817024); lysophosphatidic acid acyltransferase / lysophosphatidylinositol acyltransferase: Agpat4 (119821357), Agpat3 (119822455); lysophosphatidiate acyltransferase: Agpat5 (119813018).
Step 3: Phosphatidate => 1,2-Diacyl-sn-glycerol. Phosphatidate + H2O <=> 1,2-Diacyl-sn-glycerol + Orthophosphate (R02239, EC 3.1.3.4). Catalysed by phospholipid phosphatase: Plpp1 (119808843), Plpp3 (119817021), Plpp2 (119819169); phosphatidate phosphatase LPIN: Lpin2 (119803803), Lpin1 (119807927), Lpin3 (119814831); diacylglycerol diphosphate phosphatase / phosphatidate phosphatase: 119805717, Plpp5 (119812428), Plpp4 (119827006).
Step 4: 1,2-Diacyl-sn-glycerol => Triacylglycerol. Triacylglycerol + CoA <=> 1,2-Diacyl-sn-glycerol + Acyl-CoA (R02251, EC 2.3.1.20). Catalysed by diacylglycerol O-acyltransferase 1: Dgat1 (119823936); diacylglycerol O-acyltransferase 2: Dgat2 (119802438); 2-acylglycerol O-acyltransferase 3: Mogat3 (119824347).

Reaction sequence 2
Step 1: Triacylglycerol => 1,2-Diacyl-sn-glycerol. Triacylglycerol + H2O <=> 1,2-Diacyl-sn-glycerol + Fatty acid (R02250, EC 3.1.1.3). Catalysed by bile salt-stimulated lipase: Cel (119819375); patatin-like phospholipase domain-containing protein 3: Pnpla3 (119822942); pancreatic lipase-related protein 1: 119822394; pancreatic lipase-related protein 2: 119822998; gastric triacylglycerol lipase: 119820793; patatin-like phospholipase domain-containing protein 2: Pnpla2 (119816161); hepatic triacylglycerol lipase: Lipc (119809028); endothelial lipase: Lipg (119814871).
Step 2: 1,2-Diacyl-sn-glycerol => 1-Acylglycerol. 1,2-Diacyl-sn-glycerol + H2O <=> 1-Acylglycerol + Fatty acid (R02687, EC 3.1.1.3). Catalysed by bile salt-stimulated lipase: Cel; patatin-like phospholipase domain-containing protein 3: Pnpla3; pancreatic lipase-related protein 1: 119822394; pancreatic lipase-related protein 2: 119822998; gastric triacylglycerol lipase: 119820793; patatin-like phospholipase domain-containing protein 2: Pnpla2; hepatic triacylglycerol lipase: Lipc; endothelial lipase: Lipg.
Step 3: 1-Acylglycerol => Glycerol. 1-Acylglycerol + H2O <=> Glycerol + Fatty acid (R01351, EC 3.1.1.23). Catalysed by acylglycerol lipase: Mgll (119808158); abhydrolase domain-containing protein 16A: Abhd16a (119822477).

Further reactions
Glycerol => sn-Glycerol 3-phosphate. ATP + Glycerol <=> ADP + sn-Glycerol 3-phosphate (R00847, EC 2.7.1.30). Catalysed by glycerol kinase: Gk2 (119801460), Gk (119804171), 119815478.
1-Acylglycerol => 1-Acyl-sn-glycerol 3-phosphate. ATP + 1-Acylglycerol <=> ADP + 1-Acyl-sn-glycerol 3-phosphate (R02757, EC 2.7.1.94). Catalysed by acylglycerol kinase: 119807014.
1-Acylglycerol => 1,2-Diacyl-sn-glycerol. Acyl-CoA + 1-Acylglycerol <=> CoA + 1,2-Diacyl-sn-glycerol (R03755, EC 2.3.1.22). Catalysed by 2-acylglycerol O-acyltransferase 3: Mogat3; 2-acylglycerol O-acyltransferase 2: Mogat2 (119802439); 2-acylglycerol O-acyltransferase 1: Mogat1 (119821584); DGAT1/2-independent enzyme synthesizing storage lipids: Tmem68 (119826742).
1,2-Diacyl-sn-glycerol => Phosphatidate. ATP + 1,2-Diacyl-sn-glycerol <=> ADP + Phosphatidate (R02240, EC 2.7.1.107). Catalysed by diacylglycerol kinase (ATP): Dgkh (119800031), Dgka (119803307), Dgkk (119804980), Dgki (119808095), Dgke (119812555), Dgkz (119814195), Dgkb (119818956), Dgkd (119820324), Dgkq (119821015), Dgkg (119824928).
Digalactosyl-diacylglycerol => 1,2-Diacyl-3-beta-D-galactosyl-sn-glycerol. Digalactosyl-diacylglycerol + H2O <=> 1,2-Diacyl-3-beta-D-galactosyl-sn-glycerol + D-Galactose (R04470, EC 3.2.1.22). Catalysed by alpha-galactosidase: Gla (119804927).
Triacylglycerol => Fatty acid + 1,2-Diacyl-sn-glycerol. Glycerol + Fatty acid <=> Triacylglycerol (R01350, EC 3.1.1.34). Catalysed by lipoprotein lipase: Lpl (119812456).
1-Acylglycerol => 1,2-Diacyl-sn-glycerol. 2,3-Dehydroacyl-CoA + 1-Acylglycerol <=> CoA + 1,2-Diacyl-sn-glycerol (R03756, EC 2.3.1.22). Catalysed by 2-acylglycerol O-acyltransferase 3: Mogat3; 2-acylglycerol O-acyltransferase 2: Mogat2; 2-acylglycerol O-acyltransferase 1: Mogat1; DGAT1/2-independent enzyme synthesizing storage lipids: Tmem68.
Glycerone => Glycerone phosphate. ATP + Glycerone <=> ADP + Glycerone phosphate (R01011, EC 2.7.1.29). Catalysed by triose/dihydroxyacetone kinase / FAD-AMP lyase (cyclizing): Tkfc (119807618).
Glycerol <=> D-Glyceraldehyde. Glycerol + NAD+ <=> D-Glyceraldehyde + NADH + H+ (R01036, EC 1.1.1.21). Catalysed by aldehyde reductase: 119807592, 119807788, 119807789, 119807790, 119807815.
D-Glyceraldehyde <=> D-Glycerate. D-Glyceraldehyde + NAD+ + H2O <=> D-Glycerate + NADH + H+ (R01752, EC 1.2.1.3). Catalysed by aldehyde dehydrogenase (NAD+): Aldh3a2 (119811679), Aldh2 (119824589), Aldh1b1 (119826768); aldehyde dehydrogenase family 9 member A1: Aldh9a1 (119827527); aldehyde dehydrogenase family 7 member A1: Aldh7a1 (119814178).
D-Glycerate => 2-Phospho-D-glycerate. D-Glycerate + ATP <=> 2-Phospho-D-glycerate + ADP (R08572, EC 2.7.1.165). Catalysed by glycerate 2-kinase: Glyctk (119810145).
Glycerol <=> D-Glyceraldehyde. Glycerol + NADP+ <=> D-Glyceraldehyde + NADPH + H+ (R01041, EC 1.1.1.2, 1.1.1.21). Catalysed by alcohol dehydrogenase (NADP+): Akr1a1 (119816882), 119819342; aldehyde reductase: 119807592, 119807788, 119807789, 119807790, 119807815.

This pathway is Glycerolipid metabolism - Arvicola amphibius (Eurasian water vole).
KEGG pathway aamp00561
Class: Metabolism > Lipid metabolism

Modules complete in this genome
Acylglycerol degradation (M00098)
Triacylglycerol biosynthesis (M00089)
